# Cell division > DNA replication > preinitiation > MCM replicative DNA helicase complex > component MCM3

Organism: Marchantia polymorpha
Source: MapMan bin assignment (MapMan store resource 538)

Genes assigned to this bin (1):
- mapoly0001s0105

Identifier: 13.1.1.2.2
Parent bin: Cell division > DNA replication > preinitiation > MCM replicative DNA helicase complex
